Molybdopterin biosynthesis in Vibrio ichthyoenteri ATCC 700023

Class: Cofactor biosynthesis. Proteins placed by automatic annotation (unreviewed entries).

Member: molybdopterin synthase (EC 2.8.1.12). Genes: VII00023_06042 (F9S2U4)
  2 [molybdopterin-synthase sulfur-carrier protein]-C-terminal-Gly-aminoethanethioate + cyclic pyranopterin phosphate + H2O = molybdopterin + 2 [molybdopterin-synthase sulfur-carrier protein]-C-terminal Gly-Gly + 2 H(+) [RHEA:26333]
Member: molybdopterin molybdotransferase (EC 2.10.1.1). Genes: VII00023_17304 (F9S674), VII00023_10844 (F9S824)
  adenylyl-molybdopterin + molybdate = Mo-molybdopterin + AMP + H(+) [RHEA:35047]
Member: GTP 3',8-cyclase (EC 4.1.99.22). Genes: moaA (VII00023_06062, F9S2U8)
  GTP + AH2 + S-adenosyl-L-methionine = (8S)-3',8-cyclo-7,8-dihydroguanosine 5'-triphosphate + 5'-deoxyadenosine + L-methionine + A + H(+) [RHEA:49576]
Member: cyclic pyranopterin monophosphate synthase (EC 4.6.1.17). Genes: moaC (VII00023_06052, F9S2U6)
  (8S)-3',8-cyclo-7,8-dihydroguanosine 5'-triphosphate = cyclic pyranopterin phosphate + diphosphate [RHEA:49580]
Other members. Genes: moaD (VII00023_06047, F9S2U5), VII00023_06057 (F9S2U7)
